Wybutosine-tRNA(Phe) biosynthesis in Esox lucius

Class: tRNA modification. Proteins placed by automatic annotation (unreviewed entries).

Member: tRNA 4-demethylwyosine synthase (AdoMet-dependent) (EC 4.1.3.44). Genes: ENSELUG00000008449.3 (A0A3P8XT50)
  N(1)-methylguanosine(37) in tRNA(Phe) + pyruvate + S-adenosyl-L-methionine = 4-demethylwyosine(37) in tRNA(Phe) + 5'-deoxyadenosine + L-methionine + CO2 + H2O [RHEA:36347]
Member: tRNA(Phe) {7-[3-amino-3-(methoxycarbonyl)propyl]wyosine(37)-N}-methoxycarbonyltransferase (EC 2.3.1.231); tRNA(Phe) [7-(3-amino-3-carboxypropyl)wyosine(37)-O]-methyltransferase (EC 2.1.1.290). Genes: ENSELUG00000005620.3 (A0A3P8ZJF8)
  7-[(3S)-(3-amino-3-methoxycarbonyl)propyl]wyosine(37) in tRNA(Phe) + S-adenosyl-L-methionine + CO2 = wybutosine(37) in tRNA(Phe) + S-adenosyl-L-homocysteine + 2 H(+) [RHEA:37119]
  7-[(3S)-3-amino-3-carboxypropyl]wyosine(37) in tRNA(Phe) + S-adenosyl-L-methionine = 7-[(3S)-(3-amino-3-methoxycarbonyl)propyl]wyosine(37) in tRNA(Phe) + S-adenosyl-L-homocysteine [RHEA:36903]
Other members. Genes: ENSELUG00000008449.3 (A0A6Q2XG03), ENSELUG00000037661.1 (A0A6Q2XZM1)
